A KEGG organism pathway
Organism: Amycolatopsis carbonis (Prokaryotes > Bacteria > Actinomycetota > Amycolatopsis)
The steps and any description are KEGG's general ones. This genome's genes are matched to them by orthology.

Reactions:
- Cephalosporin C => Deacetylcephalosporin C. Cephalosporin C + H2O <=> Deacetylcephalosporin C + Acetate (R03062, EC 3.1.1.41). Catalysed by cephalosporin-C deacetylase: QRX50_00960.
- Cephalosporin C => (7R)-7-(5-Carboxy-5-oxopentanoyl)aminocephalosporinate. Cephalosporin C + H2O + Oxygen <=> (7R)-7-(5-Carboxy-5-oxopentanoyl)aminocephalosporinate + Ammonia + Hydrogen peroxide (R07400, EC 1.4.3.3). Catalysed by D-amino-acid oxidase: QRX50_43560.
- Penicillin => 6-Aminopenicillanate. Penicillin + H2O <=> Carboxylate + 6-Aminopenicillanate (R02170, EC 3.5.1.11). Catalysed by penicillin G amidase: QRX50_24190, QRX50_40135.
- Penicillin => Penicilloic acid. Penicillin + H2O <=> Penicilloic acid (R06363, EC 3.5.2.6). Catalysed by beta-lactamase class A: bla (QRX50_39490), bla (QRX50_39500), QRX50_39510.

Name of this pathway: Penicillin and cephalosporin biosynthesis - Amycolatopsis carbonis
KEGG pathway acab00311
Class: Metabolism > Biosynthesis of other secondary metabolites
